# Klebsiella pneumoniae F16KP0108

Carbohydrate-active enzymes of this genome, by CAZy family (locus or protein name [GenBank protein]).
Taxonomy ID: 573
Lineage: cellular organisms; Bacteria; Pseudomonadati; Pseudomonadota; Gammaproteobacteria; Enterobacterales; Enterobacteriaceae; Klebsiella; complex; Klebsiella pneumoniae
Glycoside Hydrolases (GH) in 69 proteins; GlycosylTransferases (GT) in 49 proteins; Polysaccharide Lyases (PL) in 1 proteins; Carbohydrate Esterases (CE) in 5 proteins; Carbohydrate-Binding Modules (CBM) in 14 proteins

GH1 (9): HJX79_06990 [QJN75229.1]; HJX79_04415 [QJN74753.1]; HJX79_13075 [QJN76326.1]; HJX79_11705 [QJN76073.1]; HJX79_08450 (AscB) [QJN75490.1]; HJX79_03985 [QJN74676.1]; HJX79_05420 [QJN74945.1]; HJX79_05505 [QJN74962.1]; HJX79_17735 [QJN77180.1]
GH2 (1): HJX79_13640 [QJN76430.1]
GH3 (2): HJX79_08485 (BglX) [QJN75497.1]; HJX79_15945 (NagZ) [QJN76856.1]
GH4 (6): HJX79_13195 [QJN76348.1]; HJX79_00105 [QJN73950.1]; HJX79_00480 [QJN74017.1]; HJX79_15245 [QJN76724.1]; HJX79_24025 [QJN78324.1]; HJX79_24765 [QJN78459.1]
GH5+CBM35 (1): HJX79_05415 [QJN74944.1]
GH8 (2): HJX79_01150 [QJN74140.1]; HJX79_01190 (BcsZ) [QJN74147.1]
GH13 (4): HJX79_12370 [QJN76199.1]; HJX79_00905 [QJN74096.1]; HJX79_09285 (AmyA) [QJN75642.1]; HJX79_24015 (TreC) [QJN78322.1]
GH18 (1): HJX79_15420 [QJN76759.1]
GH19 (1): HJX79_06450 [QJN75127.1]
GH23 (5): HJX79_06675 (MltF) [QJN75169.1]; HJX79_09905 (EmtA) [QJN75753.1]; HJX79_03640 (MltC) [QJN74611.1]; HJX79_22870 (SltY) [QJN78119.1]; HJX79_25075 [QJN78518.1]
GH23+CBM50+CBM50 (1): HJX79_21615 (MltD) [QJN77890.1]
GH24 (2): HJX79_16460 [QJN76948.1]; HJX79_17445 [QJN77129.1]
GH31 (2): HJX79_00470 (YicI) [QJN74015.1]; HJX79_17710 [QJN77175.1]
GH32 (2): HJX79_19550 [QJN77508.1]; HJX79_04355 [QJN78860.1]
GH36 (1): HJX79_26310 [QJN78735.1]
GH37 (2): HJX79_09915 [QJN75755.1]; HJX79_01255 (TreF) [QJN74158.1]
GH42 (2): HJX79_24220 [QJN78363.1]; HJX79_20360 [QJN77651.1]
GH43 (2): HJX79_08815 [QJN75561.1]; HJX79_22205 [QJN77991.1]
GH43+CBM91 (2): HJX79_03545 [QJN74594.1]; HJX79_23645 [QJN78255.1]
GH53 (1): HJX79_20365 [QJN77652.1]
GH77 (1): HJX79_01675 (MalQ) [QJN74239.1]
GH78 (2): HJX79_12445 [QJN76212.1]; HJX79_12105 [QJN76150.1]
GH102 (1): HJX79_04870 (MltA) [QJN74840.1]
GH103 (1): HJX79_05595 (MltB) [QJN74980.1]
GH104 (2): HJX79_19860 [QJN79025.1]; HJX79_07545 [QJN78889.1]
GH105 (1): HJX79_09450 [QJN75669.1]
GH186 (2): HJX79_16160 (MdoG) [QJN76894.1]; HJX79_11795 [QJN76091.1]
GHnc (4): HJX79_00910 [QJN74097.1]; HJX79_14935 [QJN76666.1]; HJX79_27720 [QJN79234.1]; HJX79_15990 (YceG) [QJN76864.1]
GT2 (13): HJX79_00710 [QJN74060.1]; HJX79_00700 [QJN74058.1]; HJX79_08895 [QJN75577.1]; HJX79_08805 [QJN75559.1]; HJX79_08885 [QJN75575.1]; HJX79_08810 [QJN75560.1]; HJX79_08905 [QJN75579.1]; HJX79_00775 [QJN74073.1]; HJX79_01370 (ArnC) [QJN74181.1]; HJX79_24705 (PgaC) [QJN78448.1]; HJX79_16155 (MdoH) [QJN76893.1]; HJX79_01180 (BcsA) [QJN78834.1]; HJX79_21455 [QJN77860.1]
GT4 (7): HJX79_08820 [QJN75562.1]; HJX79_00720 [QJN74062.1]; HJX79_00715 [QJN74061.1]; HJX79_08890 [QJN75576.1]; HJX79_21460 [QJN77861.1]; HJX79_21465 [QJN77862.1]; HJX79_16735 [QJN76997.1]
GT5 (1): HJX79_01625 (GlgA) [QJN74229.1]
GT9 (5): HJX79_00755 (RfaF) [QJN74069.1]; HJX79_00725 (RfaQ) [QJN74063.1]; HJX79_00750 (RfaC) [QJN74068.1]; HJX79_00735 [QJN74065.1]; HJX79_15530 [QJN78980.1]
GT14 (1): HJX79_08825 [QJN75563.1]
GT19 (1): HJX79_21770 (LpxB) [QJN77914.1]
GT20 (1): HJX79_09435 (OtsA) [QJN75666.1]
GT26 (1): HJX79_25845 (RffM) [QJN78650.1]
GT28 (1): HJX79_22305 (MurG) [QJN78011.1]
GT30 (1): HJX79_00705 (WaaA) [QJN74059.1]
GT35 (2): HJX79_01670 (MalP) [QJN74238.1]; HJX79_01630 (GlgP) [QJN74230.1]
GT51 (4): HJX79_02510 (MtgA) [QJN74400.1]; HJX79_01770 (MrcA) [QJN74258.1]; HJX79_06840 (PbpC) [QJN75201.1]; HJX79_21925 (MrcB) [QJN77944.1]
GT56 (1): HJX79_25855 [QJN78652.1]
GT73 (1): HJX79_00745 [QJN74067.1]
GT83 (1): HJX79_01385 (ArnT) [QJN74184.1]
GT111+GT8 (1): HJX79_08875 [QJN75573.1]
GT119 (2): HJX79_22310 (FtsW) [QJN78012.1]; HJX79_18725 (MrdB) [QJN77350.1]
GT120 (1): HJX79_25850 (WzyE) [QJN78651.1]
GT121 (1): HJX79_00740 [QJN74066.1]
GT124 (1): HJX79_08800 [QJN75558.1]
GTnc (1): HJX79_08830 [QJN75564.1]
PL22 (1): HJX79_04320 [QJN74736.1]
CE4 (1): HJX79_12660 (PuuE) [QJN76251.1]
CE4+GH153 (1): HJX79_24700 (PgaB) [QJN78447.1]
CE8 (1): HJX79_18045 [QJN77240.1]
CE9 (1): HJX79_18565 (NagA) [QJN77327.1]
CE11 (1): HJX79_22275 (LpxC) [QJN78005.1]
CBM34+GH13 (1): HJX79_20820 (MalZ) [QJN77741.1]
CBM41+CBM48+GH13 (1): HJX79_21945 (PulA) [QJN77947.1]
CBM48+GH13 (2): HJX79_01615 (GlgX) [QJN74227.1]; HJX79_01610 (GlgB) [QJN74226.1]
CBM50 (4): HJX79_12990 (LysM) [QJN76312.1]; HJX79_04060 [QJN74689.1]; HJX79_05195 (NlpD) [QJN74901.1]; HJX79_09540 (MepM) [QJN75687.1]
CBM50+GH23 (1): HJX79_10110 [QJN75790.1]